Acetyl-CoA biosynthesis in Crocosphaera chwakensis CCY0110

Class: Metabolic intermediate biosynthesis. Proteins placed by automatic annotation (unreviewed entries).

Sub-pathway: acetyl-CoA from acetate
Step 1 of 2: acetate kinase (EC 2.7.2.1). Genes: ackA (CY0110_15435, A3IWF2)
  acetate + ATP = acetyl phosphate + ADP [RHEA:11352]
Step 2 of 2: phosphate acetyltransferase (EC 2.3.1.8). Genes: CY0110_05617 (A3IQ83)
  acetyl-CoA + phosphate = acetyl phosphate + CoA [RHEA:19521]
